# Pentose and glucuronate interconversions - Natronomonas salina
KEGG pathway nsal00040
Organism: Natronomonas salina (Prokaryotes > Archaea > Methanobacteriota > Natronomonas)
The steps and any description are KEGG's general ones. This genome's genes are matched to them by orthology.
Class: Metabolism > Carbohydrate metabolism

## Reactions
* UDP-glucose <=> UDP-glucuronate. UDP-glucose + H2O + 2 NAD+ <=> UDP-glucuronate + 2 NADH + 2 H+ (R00286, EC 1.1.1.22). Catalysed by UDPglucose 6-dehydrogenase: HWV07_17685.
* 4-Deoxy-L-threo-hex-4-enopyranuronate <=> 5-Dehydro-4-deoxy-D-glucuronate (R13196, EC 4.2.99.25). Catalysed by unsaturated pyranuronate lyase: HWV07_14050.
